Target: S100a5
Organism: Mus musculus (translated from human by orthology)
Identifier: P63084
Protein name: Protein S100-A5

Regulation collected from pathway and interaction resources:
- Foxp3 (Forkhead box protein P3) regulates transcription of S100a5 [HTRIdb; PMID 20554955]
- Binding partners, no direction known: S100a5 [HINT, HPRD; PMID 19536568, 32979254, 10882717]